Organism: Mycobacterium triviale. Proteins placed by automatic annotation (unreviewed entries).

Sub-pathway: L-homocysteine from S-adenosyl-L-homocysteine
Step 1 of 1: adenosylhomocysteinase (EC 3.13.2.1). Genes: ahcY (AWC30_13465, A0A1X2EGI0)
  S-adenosyl-L-homocysteine + H2O = L-homocysteine + adenosine [RHEA:21708]

Pathway: L-homocysteine biosynthesis (amino-acid biosynthesis) in Mycobacterium triviale.
